Clusters of the STRING functional association network
Organism: Blastocystis sp. ATCC 50177/Nand II
Each line gives the genes, then the name.

AV274_6280, AV274_5914, AV274_5391, AV274_4391, AV274_4311, AV274_4304, AV274_5046, AV274_3366, AV274_2817, AV274_0289, AV274_2532, AV274_2156, AV274_2976, AV274_2405, AV274_1975, AV274_1102, AV274_1320, AV274_0491, AV274_0153, AV274_0100 -> Formation of the ternary complex, and subsequently, the 43S complex
AV274_3342, AV274_3155, AV274_2266, AV274_2320, AV274_1545, AV274_1388 -> Mixed, incl. Ubiquitin carboxyl-terminal hydrolase, and Domain in SPla and the RYanodine Receptor.
AV274_6456, AV274_6468, AV274_6076, AV274_4946, AV274_4875, AV274_4997, AV274_3484, AV274_3233, AV274_3864, AV274_2402, AV274_3383, AV274_2733, AV274_2471, AV274_1840, AV274_1193, AV274_0318, AV274_0537, AV274_0812 -> Mixed, incl. CLU domain, and K homology RNA-binding domain
AV274_6456, AV274_4997, AV274_3233, AV274_3864, AV274_2402, AV274_3383, AV274_2733, AV274_1840, AV274_1193, AV274_0318, AV274_0537 -> Mixed, incl. CLU domain, and K homology RNA-binding domain
AV274_6456, AV274_4997, AV274_3864, AV274_1840, AV274_0318 -> Mixed, incl. Ras GTPase-activating protein-binding protein, and RNA helicase (UPF2 interacting domain)
AV274_6280, AV274_5914, AV274_5391, AV274_4391, AV274_4311, AV274_5046, AV274_2817, AV274_0289, AV274_2405, AV274_1975, AV274_1102, AV274_1320, AV274_0491, AV274_0153, AV274_0100 -> Cytosolic small ribosomal subunit, and Ribosomal protein S5
AV274_6076, AV274_4875, AV274_3484, AV274_2471, AV274_0812 -> mRNA capping enzyme, adenylation domain, and 7-methylguanosine mRNA capping
AV274_5850, AV274_5074, AV274_5072, AV274_5006, AV274_4925, AV274_4091, AV274_4719, AV274_3094, AV274_3642, AV274_3939, AV274_2694, AV274_2455, AV274_1479, AV274_0634 -> Mixed, incl. Ion channel regulatory protein UNC-93, and Zn_pept
AV274_5074, AV274_5072, AV274_4719, AV274_3094, AV274_2694, AV274_0634 -> Ion channel regulatory protein UNC-93, and Extracellular matrix
AV274_6280, AV274_5914, AV274_5391, AV274_4391, AV274_4311, AV274_5046, AV274_2817, AV274_0289, AV274_1975, AV274_1102 -> Cytosolic small ribosomal subunit, and Ribosomal protein S5
AV274_6461, AV274_6126, AV274_6124, AV274_5923, AV274_5571, AV274_6467, AV274_5255, AV274_5821, AV274_5065, AV274_6052, AV274_5642, AV274_5496, AV274_4419, AV274_4287, AV274_4898, AV274_5064, AV274_4138, AV274_3793, AV274_4667, AV274_4732, AV274_3704, AV274_4597, AV274_3049, AV274_3052, AV274_3627, AV274_3724, AV274_0476, AV274_2347, AV274_2309, AV274_1881, AV274_1886, AV274_2537, AV274_1418, AV274_1675, AV274_2517, AV274_2386, AV274_1525, AV274_1396, AV274_2431, AV274_1195, AV274_1191, AV274_1146, AV274_0960, AV274_1657, AV274_1696, AV274_1633, AV274_1629, AV274_1792, AV274_0243, AV274_1327, AV274_0860, AV274_0555, AV274_0556, AV274_0638, AV274_0524, AV274_0309 -> Mixed, incl. Biotin transport and metabolism, and Biotin-binding site
AV274_6461, AV274_6124, AV274_5571, AV274_6467, AV274_5255, AV274_5821, AV274_6052, AV274_5642, AV274_5496, AV274_4419, AV274_4898, AV274_5064, AV274_4138, AV274_3793, AV274_3704, AV274_3049, AV274_3627, AV274_3724, AV274_2347, AV274_2309, AV274_1881, AV274_1886, AV274_1675, AV274_2517, AV274_1525, AV274_1396, AV274_2431, AV274_1195, AV274_1191, AV274_0960, AV274_1657, AV274_0243, AV274_1327, AV274_0860, AV274_0555, AV274_0556, AV274_0309 -> Mixed, incl. Fatty acid metabolic process, and KR domain
AV274_6124, AV274_5571, AV274_6467, AV274_5255, AV274_5821, AV274_6052, AV274_5642, AV274_5496, AV274_4898, AV274_5064, AV274_4138, AV274_3793, AV274_3704, AV274_3049, AV274_2347, AV274_2309, AV274_1881, AV274_1886, AV274_1675, AV274_1525, AV274_1396, AV274_2431, AV274_1195, AV274_0960, AV274_1657, AV274_0243, AV274_1327, AV274_0860, AV274_0555, AV274_0556 -> Mixed, incl. Fatty acid metabolic process, and trans-2-enoyl-CoA reductase (NADPH) activity
AV274_6124, AV274_5571, AV274_5821, AV274_6052, AV274_5496, AV274_4898, AV274_5064, AV274_3704, AV274_3049, AV274_1657, AV274_1327, AV274_0555 -> Mixed, incl. Enoyl-CoA hydratase/isomerase, and Acyl-CoA dehydrogenase, middle domain
AV274_6124, AV274_5496, AV274_3704, AV274_1657, AV274_1327, AV274_0555 -> Mixed, incl. CoA-transferase activity, and Enoyl-CoA hydratase/isomerase
AV274_6467, AV274_5642, AV274_2347, AV274_2309, AV274_1881, AV274_1675, AV274_1396, AV274_2431, AV274_1195, AV274_0556 -> ACP-like superfamily, and KR domain
AV274_5642, AV274_2347, AV274_1881, AV274_1675, AV274_2431 -> Acyl transferase, and Fatty acid biosynthetic process
AV274_5391, AV274_4391, AV274_4311, AV274_5046, AV274_2817 -> Mixed, incl. Plectin/S10 domain, and Ribosomal protein S5
AV274_6461, AV274_4419, AV274_3627, AV274_3724, AV274_2517, AV274_1191, AV274_0309 -> Mixed, incl. Cellular aldehyde metabolic process, and Serine dehydratase beta chain
AV274_6126, AV274_5923, AV274_5065, AV274_4287, AV274_4667, AV274_4732, AV274_4597, AV274_3052, AV274_0476, AV274_2537, AV274_1418, AV274_1146, AV274_1696, AV274_1633, AV274_1629, AV274_0638, AV274_0524 -> Biotin transport and metabolism, and Biotin-binding site
AV274_5923, AV274_5065, AV274_4287, AV274_4667, AV274_4597, AV274_3052, AV274_2537, AV274_1418, AV274_1146, AV274_1696, AV274_0524 -> Biotin transport and metabolism, and Propionyl-coenzyme A carboxylase, BT domain
AV274_5065, AV274_4287, AV274_3052, AV274_2537, AV274_1696 -> Propionyl-coenzyme A carboxylase, BT domain, and SRR1 domain
AV274_6352, AV274_6339, AV274_6284, AV274_6110, AV274_5968, AV274_5993, AV274_5644, AV274_6201, AV274_6135, AV274_4458, AV274_5160, AV274_5353, AV274_5173, AV274_4890, AV274_3915, AV274_4385, AV274_3089, AV274_3986, AV274_3020, AV274_4065, AV274_2834, AV274_2677, AV274_2349, AV274_2380, AV274_2205, AV274_3245, AV274_2857, AV274_2695, AV274_1878, AV274_2640, AV274_2865, AV274_1708, AV274_2423, AV274_2528, AV274_2046, AV274_1307, AV274_2158, AV274_2000, AV274_2164, AV274_2067, AV274_2072, AV274_1764, AV274_0719, AV274_0396, AV274_1347, AV274_0109, AV274_0904, AV274_1098, AV274_0680, AV274_0367, SCSa -> Citrate cycle (TCA cycle), and Ribose-phosphate pyrophosphokinase
AV274_6339, AV274_6110, AV274_5644, AV274_6201, AV274_5160, AV274_5353, AV274_4890, AV274_4385, AV274_3986, AV274_3020, AV274_2834, AV274_2380, AV274_2205, AV274_2423, AV274_2528, AV274_1307, AV274_2158, AV274_2000, AV274_1764, AV274_0719, AV274_1347, AV274_0904, AV274_0680, SCSa -> Tricarboxylic acid cycle
AV274_6339, AV274_6110, AV274_5644, AV274_6201, AV274_5353, AV274_4385, AV274_3020, AV274_2834, AV274_2380, AV274_2423, AV274_2528, AV274_1307, AV274_2158, AV274_2000, AV274_0719, AV274_1347, AV274_0904, AV274_0680, SCSa -> Tricarboxylic acid cycle
AV274_6339, AV274_6110, AV274_5644, AV274_5353, AV274_4385, AV274_2423, AV274_2528, AV274_1307, AV274_2158, AV274_0719, AV274_1347, AV274_0904, SCSa -> Tricarboxylic acid cycle
AV274_4385, AV274_1307, AV274_2158, AV274_0719, SCSa -> CoA-ligase, and Respiratory chain complex II
AV274_6110, AV274_5644, AV274_2423, AV274_2528, AV274_0904 -> CoA-ligase, and Respiratory chain complex II
AV274_6201, AV274_3020, AV274_2834, AV274_2000, AV274_0680 -> Fumarate metabolic process, and Mitochondrial electron transport, succinate to ubiquinone
AV274_6352, AV274_6284, AV274_5993, AV274_4458, AV274_5173, AV274_3915, AV274_3089, AV274_4065, AV274_2677, AV274_2349, AV274_3245, AV274_2857, AV274_2695, AV274_1878, AV274_2640, AV274_2865, AV274_1708, AV274_2046, AV274_2164, AV274_2067, AV274_2072, AV274_0396, AV274_0109, AV274_0367 -> Mixed, incl. Pyruvate metabolism, and Malate dehydrogenase activity
AV274_6352, AV274_5993, AV274_4458, AV274_5173, AV274_4065, AV274_2677, AV274_2349, AV274_3245, AV274_2865, AV274_1708, AV274_2067, AV274_2072 -> Regulation of pyruvate dehydrogenase (PDH) complex, and Lysine catabolism
AV274_6352, AV274_4458, AV274_5173, AV274_2677, AV274_3245, AV274_2067, AV274_2072 -> Signaling by Retinoic Acid, and Lysine catabolism
AV274_6284, AV274_3915, AV274_3089, AV274_2857, AV274_2695, AV274_1878, AV274_2640, AV274_2046, AV274_2164, AV274_0396, AV274_0367 -> Mixed, incl. Malate dehydrogenase activity, and Potassium ion binding
AV274_3915, AV274_2857, AV274_2695, AV274_2046, AV274_2164 -> Malate dehydrogenase activity, and Potassium ion binding
AV274_6284, AV274_3089, AV274_2640, AV274_0396, AV274_0367 -> Lactate/malate dehydrogenase, NAD binding domain, and Fructose metabolism
AV274_5904, AV274_4792, AV274_3590, AV274_2114, AV274_1105 -> Maf-like protein, and Degradation of GABA
AV274_6262, AV274_1516, AV274_5840, AV274_5687, AV274_5651, AV274_6612, AV274_6159, AV274_6492, AV274_5949, AV274_5296, AV274_5196, AV274_6075, AV274_4985, AV274_5615, AV274_4871, AV274_4853, AV274_4766, AV274_4642, AV274_4619, AV274_5440, AV274_4253, AV274_4133, AV274_4992, AV274_3791, AV274_3843, AV274_4302, AV274_3195, AV274_3385, AV274_3395, AV274_3362, AV274_2558, AV274_2446, AV274_3518, AV274_2096, AV274_2868, AV274_2746, AV274_1755, AV274_1765, AV274_1738, AV274_1529, AV274_1454, AV274_2371, AV274_1264, AV274_2248, AV274_2024, AV274_1621, AV274_0666, AV274_0600, AV274_0409, AV274_0354, AV274_1013, AV274_0953, AV274_0681, AV274_1029, AV274_0990, AV274_0247 -> Mixed, incl. Glycolysis, and Pentose phosphate pathway
AV274_6262, AV274_1516, AV274_5840, AV274_5687, AV274_6612, AV274_6159, AV274_5949, AV274_5196, AV274_6075, AV274_4985, AV274_5615, AV274_4871, AV274_4853, AV274_4642, AV274_4133, AV274_4302, AV274_3385, AV274_3395, AV274_2558, AV274_2868, AV274_2746, AV274_1755, AV274_1765, AV274_1738, AV274_1454, AV274_2371, AV274_1264, AV274_2248, AV274_0666, AV274_0409, AV274_1013, AV274_0953, AV274_1029, AV274_0990 -> Glycolysis, and Pentose phosphate pathway
AV274_1516, AV274_5840, AV274_5687, AV274_6612, AV274_5949, AV274_6075, AV274_4985, AV274_5615, AV274_4871, AV274_4853, AV274_4642, AV274_4302, AV274_3395, AV274_2558, AV274_2746, AV274_1755, AV274_1765, AV274_1738, AV274_1454, AV274_2371, AV274_1264, AV274_0666, AV274_0409, AV274_1013, AV274_0953, AV274_1029, AV274_0990 -> Glycolytic process, and Pentose phosphate pathway
AV274_1516, AV274_5687, AV274_6612, AV274_5949, AV274_6075, AV274_4985, AV274_5615, AV274_4853, AV274_4642, AV274_4302, AV274_3395, AV274_2558, AV274_2746, AV274_1454, AV274_2371, AV274_1264, AV274_0666, AV274_0409, AV274_1013, AV274_1029, AV274_0990 -> Glycolytic process, and Pentose phosphate pathway
